L-lysine degradation via saccharopine pathway in Jiella endophytica

Class: Amino-acid degradation. Proteins placed by automatic annotation (unreviewed entries).

Sub-pathway: glutaryl-CoA from L-lysine
Step 6 of 6: dihydrolipoyllysine-residue succinyltransferase (EC 2.3.1.61). Genes: odhB (E3C22_24065, A0A4Y8R986)
  N(6)-[(R)-dihydrolipoyl]-L-lysyl-[protein] + succinyl-CoA = N(6)-[(R)-S(8)-succinyldihydrolipoyl]-L-lysyl-[protein] + CoA [RHEA:15213]
